Organism: Mus musculus (translated from human by orthology)

Regulation collected from pathway and interaction resources:
Ar (Androgen receptor) regulates transcription of [this gene product] [HTRIdb; PMID 20610535]
Gata3 (Trans-acting T-cell-specific transcription factor GATA-3) induces transcription of [this gene product] [DoRothEA-A, HTRI, HTRIdb, PAZAR, DoRothEA confidence A; PMID 19559773]

Target: Znf507
Identifier: Q6ZPY5
Protein name: Zinc finger protein 507